Siroheme biosynthesis in Kingella potus

Class: Porphyrin-containing compound metabolism. Proteins placed by automatic annotation (unreviewed entries).

Sub-pathway: precorrin-2 from uroporphyrinogen III
Step 1 of 1: uroporphyrinogen-III C-methyltransferase (EC 2.1.1.107); precorrin-2 dehydrogenase (EC 1.3.1.76); sirohydrochlorin ferrochelatase (EC 4.99.1.4). Genes: cysG (NCTC13336_02284, A0A377R5V6)
  uroporphyrinogen III + 2 S-adenosyl-L-methionine = precorrin-2 + 2 S-adenosyl-L-homocysteine + H(+) [RHEA:32459]
  precorrin-2 + NAD(+) = sirohydrochlorin + NADH + 2 H(+) [RHEA:15613]
  siroheme + 2 H(+) = sirohydrochlorin + Fe(2+) [RHEA:24360]
